Organism: Saccharothrix syringae. Proteins placed by automatic annotation (unreviewed entries).

Member: D-alanine--D-alanine ligase (EC 6.3.2.4). Genes: ddl (EKG83_40150, A0A5Q0H9C3), ddl (EKG83_46530, A0A5Q0HCK9), vanA (EKG83_05355, A0A5Q0HDJ5)
  2 D-alanine + ATP = D-alanyl-D-alanine + ADP + phosphate + H(+) [RHEA:11224]
Member: UDP-N-acetylmuramate dehydrogenase (EC 1.3.1.98). Genes: murB (EKG83_44790, A0A5Q0HBK3)
  UDP-N-acetyl-alpha-D-muramate + NADP(+) = UDP-N-acetyl-3-O-(1-carboxyvinyl)-alpha-D-glucosamine + NADPH + H(+) [RHEA:12248]
Member: glutamate racemase (EC 5.1.1.3). Genes: murI (EKG83_05955, A0A5Q0GTX3)
  L-glutamate = D-glutamate [RHEA:12813]
Member: UDP-N-acetylmuramoyl-L-alanine--D-glutamate ligase (EC 6.3.2.9). Genes: murD (EKG83_38765, A0A5Q0H8P9)
  UDP-N-acetyl-alpha-D-muramoyl-L-alanine + D-glutamate + ATP = UDP-N-acetyl-alpha-D-muramoyl-L-alanyl-D-glutamate + ADP + phosphate + H(+) [RHEA:16429]
Member: UDP-N-acetylglucosamine 1-carboxyvinyltransferase (EC 2.5.1.7). Genes: murA (EKG83_40970, A0A5Q0HAK0)
  phosphoenolpyruvate + UDP-N-acetyl-alpha-D-glucosamine = UDP-N-acetyl-3-O-(1-carboxyvinyl)-alpha-D-glucosamine + phosphate [RHEA:18681]
Member: UDP-N-acetylmuramate--L-alanine ligase (EC 6.3.2.8). Genes: murC (EKG83_38750, A0A5Q0H8M2)
  UDP-N-acetyl-alpha-D-muramate + L-alanine + ATP = UDP-N-acetyl-alpha-D-muramoyl-L-alanine + ADP + phosphate + H(+) [RHEA:23372]
Member: UDP-N-acetylmuramoyl-L-alanyl-D-glutamate--2,6-diaminopimelate ligase (EC 6.3.2.13). Genes: murE (EKG83_38780, A0A5Q0H9G8)
  UDP-N-acetyl-alpha-D-muramoyl-L-alanyl-D-glutamate + meso-2,6-diaminopimelate + ATP = UDP-N-acetyl-alpha-D-muramoyl-L-alanyl-gamma-D-glutamyl-meso-2,6-diaminopimelate + ADP + phosphate + H(+) [RHEA:23676]
Member: UDP-N-acetylmuramoyl-tripeptide--D-alanyl-D-alanine ligase (EC 6.3.2.10). Genes: murF (EKG83_38775, A0A5Q0H9G3)
  D-alanyl-D-alanine + UDP-N-acetyl-alpha-D-muramoyl-L-alanyl-gamma-D-glutamyl-meso-2,6-diaminopimelate + ATP = UDP-N-acetyl-alpha-D-muramoyl-L-alanyl-gamma-D-glutamyl-meso-2,6-diaminopimeloyl-D-alanyl-D-alanine + ADP + phosphate + H(+) [RHEA:28374]
Member: phospho-N-acetylmuramoyl-pentapeptide-transferase (EC 2.7.8.13). Genes: mraY (EKG83_38770, A0A5Q0HAA8)
  UDP-N-acetyl-alpha-D-muramoyl-L-alanyl-gamma-D-glutamyl-meso-2,6-diaminopimeloyl-D-alanyl-D-alanine + di-trans,octa-cis-undecaprenyl phosphate = di-trans,octa-cis-undecaprenyl diphospho-N-acetyl-alpha-D-muramoyl-L-alanyl-D-glutamyl-meso-2,6-diaminopimeloyl-D-alanyl-D-alanine + UMP [RHEA:28386]
Member: undecaprenyldiphospho-muramoylpentapeptide beta-N-acetylglucosaminyltransferase (EC 2.4.1.227). Genes: murG (EKG83_38755, A0A5Q0H8R8), murG (EKG83_26420, A0A5Q0HEI5)
  di-trans,octa-cis-undecaprenyl diphospho-N-acetyl-alpha-D-muramoyl-L-alanyl-D-glutamyl-meso-2,6-diaminopimeloyl-D-alanyl-D-alanine + UDP-N-acetyl-alpha-D-glucosamine = di-trans,octa-cis-undecaprenyl diphospho-[N-acetyl-alpha-D-glucosaminyl-(1->4)]-N-acetyl-alpha-D-muramoyl-L-alanyl-D-glutamyl-meso-2,6-diaminopimeloyl-D-alanyl-D-alanine + UDP + H(+) [RHEA:31227]
Member: lipid II isoglutaminyl synthase (glutamine-hydrolyzing) (EC 6.3.5.13); glutaminase (EC 3.5.1.2). Genes: gatD (EKG83_06080, A0A5Q0GTY6)
  beta-D-GlcNAc-(1->4)-Mur2Ac(oyl-L-Ala-gamma-D-Glu-L-Lys-D-Ala-D-Ala)-di-trans,octa-cis-undecaprenyl diphosphate + L-glutamine + ATP + H2O = beta-D-GlcNAc-(1->4)-Mur2Ac(oyl-L-Ala-D-isoglutaminyl-L-Lys-D-Ala-D-Ala)-di-trans,octa-cis-undecaprenyl diphosphate + L-glutamate + ADP + phosphate + H(+) [RHEA:57928]
  L-glutamine + H2O = L-glutamate + NH4(+) [RHEA:15889]
Member: lipid II isoglutaminyl synthase (glutamine-hydrolyzing) (EC 6.3.5.13). Genes: murT (EKG83_06085, A0A5Q0GSN1)
  beta-D-GlcNAc-(1->4)-Mur2Ac(oyl-L-Ala-gamma-D-Glu-L-Lys-D-Ala-D-Ala)-di-trans,octa-cis-undecaprenyl diphosphate + L-glutamine + ATP + H2O = beta-D-GlcNAc-(1->4)-Mur2Ac(oyl-L-Ala-D-isoglutaminyl-L-Lys-D-Ala-D-Ala)-di-trans,octa-cis-undecaprenyl diphosphate + L-glutamate + ADP + phosphate + H(+) [RHEA:57928]
  beta-D-GlcNAc-(1->4)-Mur2Ac(oyl-L-Ala-gamma-D-Glu-L-Lys-D-Ala-D-Ala)-di-trans,octa-cis-undecaprenyl diphosphate + ATP = beta-D-GlcNAc-(1->4)-Mur2Ac(oyl-L-Ala-gamma-D-O-P-Glu-L-Lys-D-Ala-D-Ala)-di-trans,octa-cis-undecaprenyl diphosphate + ADP [RHEA:59488]
  beta-D-GlcNAc-(1->4)-Mur2Ac(oyl-L-Ala-gamma-D-O-P-Glu-L-Lys-D-Ala-D-Ala)-di-trans,octa-cis-undecaprenyl diphosphate + NH4(+) = beta-D-GlcNAc-(1->4)-Mur2Ac(oyl-L-Ala-D-isoglutaminyl-L-Lys-D-Ala-D-Ala)-di-trans,octa-cis-undecaprenyl diphosphate + phosphate + H(+) [RHEA:57932]
Other members. Genes: EKG83_03825 (A0A5Q0GSR4), EKG83_06220 (A0A5Q0GUD4), EKG83_27070 (A0A5Q0H4C3), EKG83_44775 (A0A5Q0HCI3), EKG83_03830 (A0A5Q0HDG5), EKG83_44035 (A0A5Q0HFR9)

Pathway: peptidoglycan biosynthesis (cell wall biogenesis) in Saccharothrix syringae.
